tRNA modification in Candidatus Methylospira mobilis Shm1

Genome GCF_009498235.1 (Gammaproteobacteria); 41 of 67 orthologous groups present.

- DusA, tRNA-dihydrouridine synthase (COG0042; EC 1.3.1.91): F6R98_RS12675 (WP_153249339.1, 323 aa), F6R98_RS20960 (WP_153250745.1, 319 aa)
  (1) 5,6-dihydrouridine(20) in tRNA + NADP(+) = uridine(20) in tRNA + NADPH + H(+). (2) 5,6-dihydrouridine(20) in tRNA + NAD(+) = uridine(20) in tRNA + NADH + H(+)
- MiaA, tRNA A37 N6-isopentenylltransferase MiaA (COG0324; EC 2.5.1.75): F6R98_RS13680 (WP_228124874.1, 316 aa)
  adenosine(37) in tRNA + dimethylallyl diphosphate = N(6)-dimethylallyladenosine(37) in tRNA + diphosphate
- MiaB, tRNA A37 methylthiotransferase MiaB (COG0621; EC 2.8.4.3): F6R98_RS14745 (WP_153249696.1, 456 aa), F6R98_RS19050 (WP_153250416.1, 437 aa), F6R98_RS20995 (WP_153250752.1, 432 aa)
  N(6)-dimethylallyladenosine(37) in tRNA + (sulfur carrier)-SH + AH2 + 2 S-adenosyl-L-methionine = 2-methylsulfanyl-N(6)-dimethylallyladenosine(37) in tRNA + (sulfur carrier)-H + 5'-deoxyadenosine + L-methionine + A + S-adenosyl-L-homocysteine + 2 H(+)
- TsaB, tRNA A37 threonylcarbamoyladenosine modification protein TsaB (COG1214): F6R98_RS07540 (WP_153248485.1, 240 aa)
- TsaC, tRNA A37 threonylcarbamoyladenosine synthetase subunit TsaC/SUA5/YrdC (COG0009; EC 2.7.7.87): F6R98_RS13505 (WP_153249482.1, 207 aa), F6R98_RS18380 (WP_228124956.1, 183 aa)
  L-threonine + hydrogencarbonate + ATP = L-threonylcarbamoyladenylate + diphosphate + H2O
- TsaD, tRNA A37 threonylcarbamoyltransferase TsaD (COG0533; EC 2.3.1.234): F6R98_RS21075 (WP_153250766.1, 336 aa)
  L-threonylcarbamoyladenylate + adenosine(37) in tRNA = N(6)-L-threonylcarbamoyladenosine(37) in tRNA + AMP + H(+)
- TsaE, tRNA A37 threonylcarbamoyladenosine biosynthesis protein TsaE (COG0802): F6R98_RS05515 (WP_153248134.1, 145 aa)
- TcdA, tRNA A37 threonylcarbamoyladenosine dehydratase (COG1179): F6R98_RS00940 (WP_153247341.1, 250 aa)
- TrmB, tRNA G46 N7-methylase TrmB (COG0220; EC 2.1.1.33): F6R98_RS04130 (WP_153247900.1, 231 aa)
  guanosine(46) in tRNA + S-adenosyl-L-methionine = N(7)-methylguanosine(46) in tRNA + S-adenosyl-L-homocysteine
- TrmD, tRNA G37 N-methylase TrmD (COG0336; EC 2.1.1.228): F6R98_RS18450 (WP_153251139.1, 249 aa)
  guanosine(37) in tRNA + S-adenosyl-L-methionine = N(1)-methylguanosine(37) in tRNA + S-adenosyl-L-homocysteine + H(+)
- MnmA, tRNA U34 2-thiouridine synthase MnmA/TrmU, contains the PP-loop ATPase domain (COG0482; EC 2.8.1.13): F6R98_RS20250 (WP_153250623.1, 363 aa)
  S-sulfanyl-L-cysteinyl-[protein] + uridine(34) in tRNA + AH2 + ATP = 2-thiouridine(34) in tRNA + L-cysteinyl-[protein] + A + AMP + diphosphate + H(+)
- MnmE, tRNA U34 5-carboxymethylaminomethyl modifying GTPase MnmE/TrmE (COG0486): F6R98_RS20505 (WP_153250667.1, 449 aa)
- MnmG, tRNA U34 5-carboxymethylaminomethyl modifying enzyme MnmG/GidA (COG0445): F6R98_RS20400 (WP_153250649.1, 624 aa)
- PcnB, tRNA nucleotidyltransferase/poly(A) polymerase (COG0617; EC 2.7.7.72): F6R98_RS01320 (WP_153247408.1, 420 aa), F6R98_RS01455 (WP_265588143.1, 451 aa)
  a tRNA precursor + 2 CTP + ATP = a tRNA with a 3' CCA end + 3 diphosphate
- QueA, S-adenosylmethionine:tRNA-ribosyltransferase-isomerase (queuine synthetase) (COG0809; EC 2.4.99.17): F6R98_RS06465 (WP_153248291.1, 345 aa)
  7-aminomethyl-7-carbaguanosine(34) in tRNA + S-adenosyl-L-methionine = epoxyqueuosine(34) in tRNA + adenine + L-methionine + 2 H(+)
- QueC, 7-cyano-7-deazaguanine synthase (queuosine biosynthesis) (COG0603; EC 6.3.4.20): F6R98_RS02355 (WP_194270100.1, 223 aa)
  7-carboxy-7-carbaguanine + NH4(+) + 2 ATP = 7-cyano-7-carbaguanine + 2 AMP + 2 diphosphate + 2 H(+)
- QueD, 6-pyruvoyl-tetrahydropterin synthase (COG0720; EC 4.1.2.50): F6R98_RS05050 (WP_153248055.1, 134 aa)
  7,8-dihydroneopterin 3'-triphosphate + H2O = 6-carboxy-5,6,7,8-tetrahydropterin + triphosphate + acetaldehyde + 2 H(+)
- QueE, 7-carboxy-7-deazaguanine synthase NrdG/QueE (COG0602; EC:4.3.99.3): F6R98_RS02350 (WP_153247591.1, 214 aa)
  6-carboxy-5,6,7,8-tetrahydropterin + H(+) = 7-carboxy-7-carbaguanine + NH4(+)
- QueFC, NADPH-dependent 7-cyano-7-deazaguanine reductase QueF, C-terminal domain (COG0780; EC 1.7.1.13): F6R98_RS11485 (WP_153249142.1, 276 aa)
  7-aminomethyl-7-carbaguanine + 2 NADP(+) = 7-cyano-7-carbaguanine + 2 NADPH + 3 H(+)
- QueG, Epoxyqueuosine reductase QueG (queuosine biosynthesis) (COG1600; EC 1.17.99.6): F6R98_RS05920 (WP_265588149.1, 362 aa)
  epoxyqueuosine(34) in tRNA + AH2 = queuosine(34) in tRNA + A + H2O
- SpoU, tRNA G18 (ribose-2'-O)-methylase SpoU (COG0566; EC 2.1.1.34): F6R98_RS06045 (WP_153248218.1, 250 aa), F6R98_RS07430 (WP_228125154.1, 301 aa)
  guanosine(18) in tRNA + S-adenosyl-L-methionine = 2'-O-methylguanosine(18) in tRNA + S-adenosyl-L-homocysteine + H(+)
- TadA, tRNA(Arg) A34 adenosine deaminase TadA (COG0590; EC 3.5.4.33): F6R98_RS09395 (WP_265588153.1, 157 aa), F6R98_RS10815 (WP_194270245.1, 208 aa)
  adenosine(34) in tRNA + H2O + H(+) = inosine(34) in tRNA + NH4(+)
- RluF, tRNA(Tyr)-35 pseudouridylate synthase RluF (COG1187): F6R98_RS07440 (WP_153248469.1, 179 aa), F6R98_RS13485 (WP_153249479.1, 286 aa)
- Tgt, Queuine/archaeosine tRNA-ribosyltransferase (COG0343; EC 2.4.2.29): F6R98_RS08400 (WP_153248631.1, 371 aa)
  7-aminomethyl-7-carbaguanine + guanosine(34) in tRNA = 7-aminomethyl-7-carbaguanosine(34) in tRNA + guanine
- TilS, tRNA(Ile)-lysidine synthase TilS/MesJ or tRNA-C32 2-thiocytidine synthase TtcA (COG0037; EC 6.3.4.19;EC 2.8.1.-): F6R98_RS02675 (WP_153247646.1, 469 aa), F6R98_RS15415 (WP_153249813.1, 293 aa)
  cytidine(34) in tRNA(Ile2) + L-lysine + ATP = lysidine(34) in tRNA(Ile2) + AMP + diphosphate + H(+)
- Trm4, tRNA-C34 or C48 C5-methylase Trm4/Trm9 (COG0144; EC:2.1.1.229;EC 2.1.1.-): F6R98_RS18345 (WP_153250304.1, 426 aa)
  5-(carboxymethyl)uridine(34) in tRNA + S-adenosyl-L-methionine = 5-(2-methoxy-2-oxoethyl)uridine(34) in tRNA + S-adenosyl-L-homocysteine
- Trm7, tRNA-C32/G34 (ribose-2'-O)-methylase Trm7 (COG0293; EC 2.1.1.205): F6R98_RS10130 (WP_228125235.1, 209 aa)
  cytidine(32)/guanosine(34) in tRNA + 2 S-adenosyl-L-methionine = 2'-O-methylcytidine(32)/2'-O-methylguanosine(34) in tRNA + 2 S-adenosyl-L-homocysteine + 2 H(+)
- TrmA, tRNA/tmRNA/rRNA uracil-C5-methylase, TrmA/RlmC/RlmD family (COG2265; EC 2.1.1.35;EC 2.1.1.189;EC 2.1.1.190): F6R98_RS21380 (WP_153250821.1, 444 aa)
  uridine(54) in tRNA + S-adenosyl-L-methionine = 5-methyluridine(54) in tRNA + S-adenosyl-L-homocysteine + H(+); uridine(747) in 23S rRNA + S-adenosyl-L-methionine = 5-methyluridine(747) in 23S rRNA + S-adenosyl-L-homocysteine + H(+); uridine(1939) in 23S rRNA + S-adenosyl-L-methionine = 5-methyluridine(1939) in 23S rRNA + S-adenosyl-L-homocysteine + H(+)
- TrmJ, tRNA-C32,U32 (ribose-2'-O)-methylase TrmJ or a related methyltransferase (COG0565; EC 2.1.1.200): F6R98_RS20865 (WP_153250728.1, 246 aa)
  (1) cytidine(32) in tRNA + S-adenosyl-L-methionine = 2'-O-methylcytidine(32) in tRNA + S-adenosyl-L-homocysteine + H(+). (2) uridine(32) in tRNA + S-adenosyl-L-methionine = 2'-O-methyluridine(32) in tRNA + S-adenosyl-L-homocysteine + H(+)
- Dcm, tRNA-C38 C5-methylase DNMT2/TRDMT1 (COG0270; EC 2.1.1.204): F6R98_RS10400 (WP_153248957.1, 402 aa), F6R98_RS12495 (WP_265588093.1, 329 aa), F6R98_RS13665 (WP_153249510.1, 389 aa), F6R98_RS22490 (WP_265588094.1, 133 aa)
  cytidine(38) in tRNA + S-adenosyl-L-methionine = 5-methylcytidine(38) in tRNA + S-adenosyl-L-homocysteine + H(+)
- CmoB, tRNA-U34 carboxymethyltransferase CmoB (COG0500; EC 2.5.1.-): F6R98_RS18740 (WP_153250370.1, 248 aa)
- CmoM, tRNA-U34 5-carboxymethoxyuridine methylase CmoM (COG2227; EC:2.1.1.-): F6R98_RS04985 (WP_153248044.1, 210 aa), F6R98_RS13030 (WP_153249400.1, 705 aa), F6R98_RS14605 (WP_153249677.1, 236 aa), F6R98_RS18325 (WP_228124954.1, 195 aa), F6R98_RS19235 (WP_228124970.1, 387 aa), F6R98_RS20375 (WP_228124994.1, 217 aa)
- TapT, tRNA-U47 aminocarboxypropyltransferase TapT (COG1187; EC:2.5.1.25): F6R98_RS07440 (WP_153248469.1, 179 aa), F6R98_RS13485 (WP_153249479.1, 286 aa)
  a uridine in tRNA + S-adenosyl-L-methionine = a 3-[(3S)-3-amino-3-carboxypropyl]uridine in tRNA + S-methyl-5'-thioadenosine + H(+)
- TrmL, tRNA(Leu) C34 or U34 (ribose-2'-O)-methylase TrmL, contains SPOUT domain (COG0219; EC 2.1.1.207): F6R98_RS06655 (WP_153248321.1, 154 aa)
  (1) cytidine(34) in tRNA + S-adenosyl-L-methionine = 2'-O-methylcytidine(34) in tRNA + S-adenosyl-L-homocysteine + H(+). (2) 5-carboxymethylaminomethyluridine(34) in tRNA(Leu) + S-adenosyl-L-methionine = 5-carboxymethylaminomethyl-2'-O-methyluridine(34) in tRNA(Leu) + S-adenosyl-L-homocysteine + H(+)
- TrmN6, tRNA1(Val) A37 N6-methylase TrmN6 (COG4123; EC 2.1.1.223): F6R98_RS10515 (WP_153248978.1, 2160 aa)
  adenosine(37) in tRNA1(Val) + S-adenosyl-L-methionine = N(6)-methyladenosine(37) in tRNA1(Val) + S-adenosyl-L-homocysteine + H(+)
- TrmR, tRNA 5-hydroxyU34 O-methylase TrmR/YrrM (COG4122; EC 2.1.1.-): F6R98_RS02935 (WP_153247694.1, 220 aa)
- Trm14, tRNA-G6 N2-methylase Trm14 (COG0116; EC 2.1.1.256): F6R98_RS03150 (WP_153247731.1, 743 aa)
  guanosine(6) in tRNA + S-adenosyl-L-methionine = N(2)-methylguanosine(6) in tRNA + S-adenosyl-L-homocysteine + H(+)
- TruA, tRNA-U38,U39,U40 pseudouridine synthase TruA (COG0101; EC 5.4.99.12): F6R98_RS12535 (WP_153251054.1, 266 aa)
  uridine(38/39/40) in tRNA = pseudouridine(38/39/40) in tRNA
- TruB, tRNA-U55 pseudouridine synthase TruB (COG0130; EC 5.4.99.25): F6R98_RS10155 (WP_228125206.1, 303 aa)
  uridine(55) in tRNA = pseudouridine(55) in tRNA
- TruD, tRNA(Glu) U13 pseudouridine synthase TruD (COG0585; EC 5.4.99.27): F6R98_RS16575 (WP_153250005.1, 347 aa)
  uridine(13) in tRNA = pseudouridine(13) in tRNA
- Tyw1, Wyosine [tRNA(Phe)-imidazoG37] synthetase (COG0731; EC 4.1.3.44): F6R98_RS19035 (WP_153250413.1, 285 aa)
  N(1)-methylguanosine(37) in tRNA(Phe) + pyruvate + S-adenosyl-L-methionine = 4-demethylwyosine(37) in tRNA(Phe) + 5'-deoxyadenosine + L-methionine + CO2 + H2O
Not found in this genome: MiaE (COG4445), Bud32 (COG3642), Pcc1 (COG2892), Trm11 (COG1041), MnmC (COG4121), CCA1 (COG1746), Cgi121 (COG1617), Gcd14 (COG2519), Pus10 (COG1258), SEN2 (COG1676), SelU (COG2603), Tan1 (COG1818), Thg1 (COG4021), TiaS (COG1571), TmcA (COG1444), TmcAL (COG1323), Trl1 (COG5324), Trm5 (COG2520), TrmFO (COG1206), TrmK (COG2384), TrmO (COG1720), TrmY (COG1901), Trm1 (COG1867), Trm10 (COG2419), Tyw3 (COG1590),  (COG2117)
